AMP biosynthesis via salvage pathway in Paucilactobacillus suebicus DSM 5007 = KCTC 3549

Class: Purine metabolism. Proteins placed by automatic annotation (unreviewed entries).

Sub-pathway: AMP from ADP
Step 1 of 1: adenylate kinase (EC 2.7.4.3). Genes: adk (FD16_GL000827, A0A0R1W645)
  AMP + ATP = 2 ADP [RHEA:12973]

Sub-pathway: AMP from adenine
Step 1 of 1: adenine phosphoribosyltransferase (EC 2.4.2.7). Genes: apt (FD16_GL002242, A0A0R1W4G3)
  AMP + diphosphate = 5-phospho-alpha-D-ribose 1-diphosphate + adenine [RHEA:16609]
